Lactobacillus aviarius subsp. araffinosus DSM 20653 (Tjmoutinho/Lactobacillus): Pantothenate and CoA biosynthesis
Organism: Ligilactobacillus araffinosus DSM 20653
10 reactions and 5 genes.
The model file names no subsystems; reactions are grouped by the subsystem or pathway that their identifiers have in BiGG, VMH, KEGG or MetaCyc, so a group may be only a fragment of its pathway.

1. ATP:pantothenate 4'-phosphotransferase (rxn12510_c), EC 2.7.1.33
   ATP + PAN <=> ADP + H+ + 4-phosphopantothenate  (cytosol)
   Genes: 1423820_._4_._peg_._348 or 1423820_._4_._peg_._348

2. (R)-4'-Phosphopantothenate:L-cysteine ligase (rxn09177_c), EC 6.3.2.5
   CTP + L-Cysteine + 4-phosphopantothenate => PPi + CMP + 2 H+ + (R)-4'-Phosphopantothenoyl-L-cysteine  (cytosol)
   Genes: 1423820_._4_._peg_._577

3. ATP:pantothenate 4'-phosphotransferase (rxn03047_c), EC 2.7.1.33
   ATP + N-Pantothenoylcysteine <=> ADP + H+ + (R)-4'-Phosphopantothenoyl-L-cysteine  (cytosol)
   Genes: 1423820_._4_._peg_._348

4. N-[(R)-4'-Phosphopantothenoyl]-L-cysteine carboxy-lyase (rxn02341_c), EC 4.1.1.36
   H+ + (R)-4'-Phosphopantothenoyl-L-cysteine => CO2 + Phosphopantetheine  (cytosol)
   Genes: 1423820_._4_._peg_._577 and 1423820_._4_._peg_._577

5. ATP:pantetheine-4'-phosphate adenylyltransferase (rxn02175_c), EC 2.7.7.3
   ATP + Phosphopantetheine <=> PPi + Dephospho-CoA  (cytosol)
   Genes: 1423820_._4_._peg_._1056

6. ATP:dephospho-CoA 3'-phosphotransferase (rxn00100_c), EC 2.7.1.24
   ATP + Dephospho-CoA => ADP + CoA + H+  (cytosol)
   Genes: 1423820_._4_._peg_._628

7. ATP:pantothenate 4'-phosphotransferase (rxn02128_c), EC 2.7.1.33, 2.7.1.34
   ATP + Pantetheine <=> ADP + H+ + Phosphopantetheine  (cytosol)
   Genes: 1423820_._4_._peg_._348

8. (R)-4'-Phosphopantothenate:L-cysteine ligase (rxn12512_c), EC 6.3.2.5, 6.3.2.51
   ATP + L-Cysteine + 4-phosphopantothenate => PPi + AMP + 2 H+ + (R)-4'-Phosphopantothenoyl-L-cysteine  (cytosol)
   Genes: 1423820_._4_._peg_._577

9. 5,10-Methylenetetrahydrofolate:3-methyl-2-oxobutanoate hydroxymethyltransferase (rxn00912_c), EC 2.1.2.11
   H2O + 3-Methyl-2-oxobutanoate + 5-10-Methylenetetrahydrofolate <=> Tetrahydrofolate + 2-Dehydropantoate  (cytosol)
   Genes: 1423820_._4_._peg_._1135

10. CoA:apo-[acyl-carrier-protein] pantetheinephosphotransferase (rxn06023_c), EC 2.7.8.-, 2.7.8.7
   CoA + apo-ACP => Adenosine 3-5-bisphosphate + ACP  (cytosol)